Ubiquinone biosynthesis in Citrus sinensis

Class: Cofactor biosynthesis. Proteins placed by automatic annotation (unreviewed entries).

Member: 2-methoxy-6-polyprenyl-1,4-benzoquinol methylase (EC 2.1.1.201). Genes: COQ5 (CISIN_1g036563mg, A0A067F3C0)
  a 2-methoxy-6-(all-trans-polyprenyl)benzene-1,4-diol + S-adenosyl-L-methionine = a 5-methoxy-2-methyl-3-(all-trans-polyprenyl)benzene-1,4-diol + S-adenosyl-L-homocysteine + H(+) [RHEA:28286]
Member: 3-demethylubiquinol 3-O-methyltransferase (EC 2.1.1.64); polyprenyldihydroxybenzoate methyltransferase (EC 2.1.1.114). Genes: COQ3 (CISIN_1g019123mg, A0A067F5W4)
  a 3-demethylubiquinol + S-adenosyl-L-methionine = a ubiquinol + S-adenosyl-L-homocysteine + H(+) [RHEA:44380]
  a 3-demethylubiquinone + S-adenosyl-L-methionine = a ubiquinone + S-adenosyl-L-homocysteine [RHEA:81215]
  a 3,4-dihydroxy-5-(all-trans-polyprenyl)benzoate + S-adenosyl-L-methionine = a 4-hydroxy-3-methoxy-5-(all-trans-polyprenyl)benzoate + S-adenosyl-L-homocysteine + H(+) [RHEA:44452]
Member: 4-hydroxy-3-methoxy-5-polyprenylbenzoate decarboxylase (EC 4.1.1.130). Genes: CISIN_1g046453mg (A0A067G3R1)
  a 4-hydroxy-3-methoxy-5-(all-trans-polyprenyl)benzoate + H(+) = a 2-methoxy-6-(all-trans-polyprenyl)phenol + CO2 [RHEA:81179]
Other members. Genes: CISIN_1g036078mg (A0A067G5H8)
